# O-Antigen repeat unit biosynthesis - Paraconexibacter antarcticus
KEGG pathway parn00542
Organism: Paraconexibacter antarcticus (Prokaryotes > Bacteria > Actinomycetota > Paraconexibacter)
Genes are placed on KEGG's reference pathway by orthology. The organism may not use every step.
Class: Metabolism > Glycan biosynthesis and metabolism

## Genes
* NBH00_06335: undecaprenyl/decaprenyl-phosphate alpha-N-acetylglucosaminyl 1-phosphate transferase [K02851; EC 2.7.8.33, 2.7.8.35]
